# RNA processing > pre-mRNA splicing > U1/U2/U4/U5-associated Sm accessory ribonucleoprotein complex > component Sm-B

Organism: Actinidia chinensis
Source: MapMan bin assignment (PLAZA 5.0)

Genes assigned to this bin (1):
- Actinidia35547

Identifier: 16.2.2.1
Parent bin: RNA processing > pre-mRNA splicing > U1/U2/U4/U5-associated Sm accessory ribonucleoprotein complex
